Organism: Sphingomonas spermidinifaciens. Proteins placed by automatic annotation (unreviewed entries).

Sub-pathway: UDP from UMP (UMPK route)
Step 1 of 1: UMP kinase (EC 2.7.4.22). Genes: pyrH (COC42_00875, A0A2A4B5F2)
  UMP + ATP = UDP + ADP [RHEA:24400]

Sub-pathway: CTP from UDP
Step 2 of 2: CTP synthase (glutamine hydrolyzing) (EC 6.3.4.2). Genes: pyrG (COC42_15360, A0A2A4B1E8)
  UTP + L-glutamine + ATP + H2O = CTP + L-glutamate + ADP + phosphate + 2 H(+) [RHEA:26426]
  L-glutamine + H2O = L-glutamate + NH4(+) [RHEA:15889]
  UTP + NH4(+) + ATP = CTP + ADP + phosphate + 2 H(+) [RHEA:16597]

Pathway: CTP biosynthesis via de novo pathway (pyrimidine metabolism) in Sphingomonas spermidinifaciens.
